Organism: Vicia faba var. faba

Inferred computationally, by protein orthology, from the curated rice pathway; names of forms and residue numbers follow that pathway's proteins.

Steps, following the curated links (steps without a link are placed after those that make their inputs):

Step 1: O2+L-aspartate->H2O2+iminoaspartate
Inputs: L-Asp [cytosol] + O2 [cytosol]
Outputs: iminoaspartate [cytoplasm] + H2O2 [cytosol]
Catalysed by: Vfaba.Hedin2.R1.1g144040 [cytosol], oxidoreductase activity, acting on the CH-NH2 group of donors, oxygen as acceptor (EC 1.4.3)
Where:
  L-Asp = L-aspartate(1-)
  iminoaspartate = iminoaspartic acid
Next: step 2

Step 2: iminoaspartate+dihydroxy-acetone-phosphate->quinolinate+H2O+phosphate
Inputs: iminoaspartate [cytoplasm] + DHAP [cytosol]
Outputs: 2 H2O [cytosol] + Pi [cytosol] + QUIN [cytosol]
Catalysed by: Vfaba.Hedin2.R1.4g153120 [cytosol], quinolinate synthetase A activity
Where:
  DHAP = glycerone phosphate(2-)
  QUIN = quinolinate(2-)
Next: step 3

Step 3: Nicotinate-nucleotide pyrophosphorylase (carboxylating)
Inputs: PRPP + QUIN
Outputs: CO2 + PPi + NAMN
Location: cytosol
Catalysed by: Vfaba.Hedin2.R1.3g187200, nicotinate-nucleotide diphosphorylase (carboxylating) activity (EC 2.4.2.19)
Where:
  PRPP = 5-O-phosphonato-alpha-D-ribofuranosyl diphosphate(5-)
  NAMN = nicotinate D-ribonucleotide(2-)

Step 4: NAD(+) synthetase (glutamine-hydrolysing)
Inputs: ATP + H2O + L-Gln + NAAD
Outputs: AMP + L-Glu + NAD+ + PPi
Location: cytosol
Catalysed by: Vfaba.Hedin2.R1.6g180240, NAD+ synthase (glutamine-hydrolyzing) activity (EC 6.3.5.1)
Where:
  L-Gln = L-glutamine zwitterion
  NAAD = deamido-NAD(2-)
  L-Glu = L-glutamate(1-)

Members (4): Vfaba.Hedin2.R1.1g144040, Vfaba.Hedin2.R1.3g187200, Vfaba.Hedin2.R1.4g153120, Vfaba.Hedin2.R1.6g180240

Pathway: NAD biosynthesis I (from aspartate)
Plant Reactome R-VFA-1119384

Part of: Cofactor biosyntheses